Alanine, aspartate and glutamate metabolism in Alteromonas sp. (strain SN2)
Subsystem of Path2Models BMID000000141450, a genome-scale metabolic model of Alteromonas sp. (strain SN2). It holds 32 reactions and 55 genes.
The model assigns no subsystems; reactions are grouped by the KEGG pathway of their KEGG reaction, so a group may be only a fragment of its pathway. Arrows are two-way because the pipeline did not curate directions.

1. 5-phosphoribosylamine:diphosphate phospho-alpha-D-ribosyltransferase (glutamate-amidating) (MNXR55597_i), EC 2.4.2.14
   H2O + L-glutamine zwitterion + 5-phosphoribosyl diphosphate <=> diphosphate(3-) + 5-phosphonato-D-ribosylaminium(1-) + L-glutamate  (intracellular)
   Genes: purF or MetaCyc_GHV1_1030_MONOMER

2. hydrogen-carbonate:L-glutamine amido-ligase (ADP-forming, carbamate-phosphorylating) (MNXR33037_i), EC 6.3.5.5
   H2O + 2 ATP + L-glutamine zwitterion + bicarbonate <=> 2 H(+) + carbamoyl phosphate(2-) + 2 ADP + L-glutamate + phosphate  (intracellular)
   Genes: carB or carA or MetaCyc_GHV1_2301_MONOMER or MetaCyc_GHV1_2300_MONOMER

3. carbamoyl-phosphate:L-aspartate carbamoyltransferase (MNXR856_i), EC 2.1.3.2
   H(+) + N-carbamoyl-L-aspartate(2-) + phosphate <=> carbamoyl phosphate(2-) + L-aspartate(1-)  (intracellular)
   Genes: AMBT_RS16050 or MetaCyc_GHV1_3276_MONOMER

4. IMP:L-aspartate ligase (GDP-forming) (MNXR54990_i), EC 6.3.4.4
   H(+) + IMP(2-) + L-aspartate(1-) + GTP <=> 2 H(+) + GDP(2-) + N(6)-(1,2-dicarboxylatoethyl)-AMP(4-) + phosphate  (intracellular)
   Genes: AMBT_RS15555 or MetaCyc_GHV1_3176_MONOMER

5. N6-(1,2-dicarboxyethyl)AMP AMP-lyase (fumarate-forming) (MNXR514_i), EC 4.3.2.2
   AMP + fumarate(2-) <=> N(6)-(1,2-dicarboxylatoethyl)-AMP(4-)  (intracellular)
   Genes: purB or MetaCyc_GHV1_1939_MONOMER

6. N-Acetyl-L-aspartate amidohydrolase (MNXR3690_i), EC 3.5.1.15
   H2O + N-acetyl-L-aspartate(2-) <=> acetate + L-aspartate(1-)  (intracellular)
   Genes: AMBT_RS02235 or MetaCyc_GHV1_70_MONOMER or MetaCyc_GHV1_1293_MONOMER or MetaCyc_GHV1_460_MONOMER

7. L-aspartate:L-glutamine amido-ligase (AMP-forming) (MNXR33036_i), EC 6.3.5.4
   H2O + ATP + L-glutamine zwitterion + L-aspartate(1-) <=> H(+) + diphosphate(3-) + AMP + L-asparagine zwitterion + L-glutamate  (intracellular)
   Genes: asnB or ansA or AMBT_RS01680 or gltB or MetaCyc_GHV1_2511_MONOMER

8. L-Asparagine amidohydrolase (MNXR842_i), EC 3.5.1.1, 3.5.1.38, 3.5.5.4
   NH4(+) + L-aspartate(1-) <=> L-asparagine zwitterion + H2O  (intracellular)
   Genes: ansA or asnB or MetaCyc_GHV1_1918_MONOMER

9. L-aspartate:ammonia ligase (AMP-forming) (MNXR844_i), EC 6.3.1.1, 6.3.5.4
   H(+) + diphosphate(3-) + AMP + L-asparagine zwitterion <=> NH4(+) + ATP + L-aspartate(1-)  (intracellular)
   Genes: ansA or asnB or MetaCyc_GHV1_2511_MONOMER

10. aspartate racemase (MNXR6487_i), EC 5.1.1.13
   D-aspartate(1-) <=> L-aspartate(1-)  (intracellular)
   Genes: AMBT_RS21210

11. L-Aspartic acid:oxygen oxidoreductase (deaminating) (MNXR863_i), EC 1.4.3.15, 1.4.3.16, 1.4.3.2
   H2O + dioxygen + L-aspartate(1-) <=> NH4(+) + hydrogen peroxide + oxaloacetate  (intracellular)
   Genes: nadB

12. L-Alanine:NAD+ oxidoreductase (deaminating) (MNXR621_i), EC 1.4.1.1
   H2O + L-alanine zwitterion + NAD(+) <=> H(+) + NADH(2-) + NH4(+) + pyruvate  (intracellular)
   Genes: ald or AMBT_RS07780 or AMBT_RS09040 or MetaCyc_GHV1_1698_MONOMER

13. Succinate-semialdehyde:NAD+ oxidoreductase (MNXR4909_i), EC 1.2.1.16, 1.2.1.24
   2 H(+) + NADH(2-) + succinate(2-) <=> 4-oxobutanoate + H2O + NAD(+)  (intracellular)
   Genes: AMBT_RS20990

14. L-glutamate:NAD+ oxidoreductase (transaminating) (MNXR31608_i), EC 1.4.1.14
   H(+) + NADH(2-) + 2-oxoglutarate + L-glutamine zwitterion <=> NAD(+) + 2 L-glutamate  (intracellular)
   Genes: AMBT_RS01680 or gltB or AMBT_RS07850 or AMBT_RS08860 or asnB or MetaCyc_GHV1_1637_MONOMER

15. L-Aspartate:2-oxoglutarate aminotransferase (MNXR32641_i), EC 2.6.1.1
   oxaloacetate + L-glutamate <=> 2-oxoglutarate + L-aspartate(1-)  (intracellular)
   Genes: AMBT_RS08860 or AMBT_RS09040 or MetaCyc_GHV1_1224_MONOMER

16. L-Alanine:2-oxoglutarate aminotransferase (MNXR32635_i), EC 2.6.1.2
   pyruvate + L-glutamate <=> 2-oxoglutarate + L-alanine zwitterion  (intracellular)
   Genes: AMBT_RS09040 or AMBT_RS07780 or ald or AMBT_RS08860 or MetaCyc_GHV1_1851_MONOMER

17. L-Glutamate:NADP+ oxidoreductase (transaminating) (MNXR31609_i), EC 1.4.1.13
   H(+) + 2-oxoglutarate + L-glutamine zwitterion + NADPH <=> NADP(+) + 2 L-glutamate  (intracellular)
   Genes: AMBT_RS01680 or gltB or AMBT_RS07850 or AMBT_RS08860 or asnB or MetaCyc_GHV1_1637_MONOMER or MetaCyc_GHV1_346_MONOMER or MetaCyc_GHV1_347_MONOMER

18. L-glutamate:NAD+ oxidoreductase (deaminating) (MNXR32818_i), EC 1.4.1.2, 1.4.1.3, 1.4.1.4
   H2O + NAD(+) + L-glutamate <=> H(+) + NADH(2-) + NH4(+) + 2-oxoglutarate  (intracellular)
   Genes: AMBT_RS07850 or AMBT_RS01680 or gltB or AMBT_RS08860 or MetaCyc_GHV1_1610_MONOMER

19. L-Glutamate:NADP+ oxidoreductase (deaminating) (MNXR33333_i), EC 1.4.1.13, 1.4.1.2, 1.4.1.3, 1.4.1.4
   H2O + NADP(+) + L-glutamate <=> H(+) + NH4(+) + 2-oxoglutarate + NADPH  (intracellular)
   Genes: AMBT_RS01680 or gltB or AMBT_RS07850 or AMBT_RS08860 or MetaCyc_GHV1_1637_MONOMER or MetaCyc_GHV1_346_MONOMER or MetaCyc_GHV1_347_MONOMER

20. 4-aminobutanoate:2-oxoglutarate aminotransferase (MNXR30569_i), EC 2.6.1.19
   4-oxobutanoate + L-glutamate <=> 4-aminobutanoate + 2-oxoglutarate  (intracellular)
   Genes: MetaCyc_GHV1_3264_MONOMER

21. L-glutamate 1-carboxy-lyase (4-aminobutanoate-forming) (MNXR31600_i), EC 4.1.1.15, 4.1.1.19
   H(+) + L-glutamate <=> CO(2) + 4-aminobutanoate  (intracellular)
   Genes: panP or MetaCyc_GHV1_3908_MONOMER

22. Carbon-dioxide:ammonia ligase (ADP-forming,carbamate-phosphorylating) (MNXR6370_i), EC 6.3.4.16
   3 H(+) + carbamoyl phosphate(2-) + 2 ADP + phosphate <=> CO(2) + NH4(+) + H2O + 2 ATP  (intracellular)
   Genes: MetaCyc_GHV1_2301_MONOMER

23. L-Glutamate:ammonia ligase (ADP-forming) (MNXR32767_i), EC 6.3.1.2
   H(+) + L-glutamine zwitterion + ADP + phosphate <=> NH4(+) + ATP + L-glutamate  (intracellular)
   Genes: glnA or glsB or MetaCyc_GHV1_3884_MONOMER or MetaCyc_GHV1_306_MONOMER

24. L-Glutamine amidohydrolase (MNXR32746_i), EC 1.4.1.13, 1.4.7.1, 3.5.1.2, 3.5.1.38, 4.3.3.6, 6.3.5.4, 6.3.5.5
   H2O + L-glutamine zwitterion <=> NH4(+) + L-glutamate  (intracellular)
   Genes: glsB or glnA or MetaCyc_GHV1_753_MONOMER or MetaCyc_GHV1_1637_MONOMER or MetaCyc_GHV1_2301_MONOMER or MetaCyc_GHV1_2511_MONOMER or MetaCyc_GHV1_346_MONOMER or MetaCyc_GHV1_347_MONOMER or MetaCyc_GHV1_2300_MONOMER

25. (S)-1-pyrroline-5-carboxylate:NAD+ oxidoreductase (MNXR32068_i), EC 1.5.1.-, 1.5.1.12
   2 H2O + (S)-1-pyrroline-5-carboxylate + NAD(+) <=> H(+) + NADH(2-) + L-glutamate  (intracellular)
   Genes: putA or MetaCyc_GHV1_3108_MONOMER

26. (S)-1-pyrroline-5-carboxylate:NADP+ oxidoreductase (MNXR32829_i), EC 1.5.1.12
   2 H2O + (S)-1-pyrroline-5-carboxylate + NADP(+) <=> H(+) + NADPH + L-glutamate  (intracellular)
   Genes: putA

27. L-glutamine:D-fructose-6-phosphate isomerase (deaminating) (MNXR37162_i), EC 2.6.1.16
   L-glutamine zwitterion + beta-D-fructofuranose 6-phosphate(2-) <=> 2-ammonio-2-deoxy-D-glucopyranose 6-phosphate(1-) + L-glutamate  (intracellular)
   Genes: glmS or cobB or MetaCyc_GHV1_4113_MONOMER

28. Succinate-semialdehyde:NADP+ oxidoreductase (MNXR4910_i), EC 1.2.1.16, 1.2.1.79
   2 H(+) + succinate(2-) + NADPH <=> 4-oxobutanoate + H2O + NADP(+)  (intracellular)
   Genes: AMBT_RS20990 or MetaCyc_GHV1_4295_MONOMER

29. L-Alanine:glyoxylate aminotransferase (MNXR574_i), EC 2.6.1.44
   pyruvate + glycine <=> L-alanine zwitterion + glyoxylate  (intracellular)
   Genes: AMBT_RS07780 or ald or AMBT_RS09040

30. L-alanine:oxaloacetate aminotransferase (MNXR14595_i), EC 2.6.1.12
   pyruvate + L-aspartate(1-) <=> L-alanine zwitterion + oxaloacetate  (intracellular)
   Genes: AMBT_RS07780 or ald or AMBT_RS09040

31. L-Citrulline:L-aspartate ligase (AMP-forming) (MNXR783_i), EC 6.3.4.5
   H(+) + diphosphate(3-) + AMP + (N(omega)-L-arginino)succinate(1-) <=> L-citrulline zwitterion + ATP + L-aspartate(1-)  (intracellular)
   Genes: AMBT_RS15850 or MetaCyc_GHV1_3234_MONOMER

32. 2-(Nomega-L-arginino)succinate arginine-lyase (fumarate-forming) (MNXR782_i), EC 4.3.2.1
   L-argininium(1+) + fumarate(2-) <=> (N(omega)-L-arginino)succinate(1-)  (intracellular)
   Genes: argH or MetaCyc_GHV1_3235_MONOMER

Genes: purF, MetaCyc_GHV1_1030_MONOMER, purB, MetaCyc_GHV1_1939_MONOMER, AMBT_RS15555, MetaCyc_GHV1_3176_MONOMER, carB, carA, MetaCyc_GHV1_2301_MONOMER, MetaCyc_GHV1_2300_MONOMER, AMBT_RS16050, MetaCyc_GHV1_3276_MONOMER, AMBT_RS02235, MetaCyc_GHV1_70_MONOMER, MetaCyc_GHV1_1293_MONOMER, MetaCyc_GHV1_460_MONOMER, asnB, ansA, AMBT_RS01680, gltB, MetaCyc_GHV1_2511_MONOMER, MetaCyc_GHV1_1918_MONOMER, AMBT_RS21210, nadB, AMBT_RS08860, AMBT_RS09040, MetaCyc_GHV1_1224_MONOMER, AMBT_RS15850, MetaCyc_GHV1_3234_MONOMER, argH, MetaCyc_GHV1_3235_MONOMER, AMBT_RS07780, ald, MetaCyc_GHV1_1851_MONOMER, MetaCyc_GHV1_1698_MONOMER, AMBT_RS20990, MetaCyc_GHV1_4295_MONOMER, AMBT_RS07850, MetaCyc_GHV1_1637_MONOMER, MetaCyc_GHV1_346_MONOMER, MetaCyc_GHV1_347_MONOMER, MetaCyc_GHV1_1610_MONOMER, panP, MetaCyc_GHV1_3908_MONOMER, glnA, glsB, MetaCyc_GHV1_3884_MONOMER, MetaCyc_GHV1_306_MONOMER, MetaCyc_GHV1_753_MONOMER, putA, MetaCyc_GHV1_3108_MONOMER, glmS, cobB, MetaCyc_GHV1_4113_MONOMER, MetaCyc_GHV1_3264_MONOMER